Non-phosphorylated Entner-Doudoroff pathway in Octadecabacter arcticus 238

Genome GCF_000155735.2 (Alphaproteobacteria); 9 of 11 orthologous groups present.

- Gdh, Glucose 1-dehydrogenase (COG1063; EC 1.1.1.47): OA238_RS23875 (WP_275450481.1, 355 aa), OA238_RS26770 (WP_015497577.1, 328 aa)
  (1) D-glucose + NADP(+) = D-glucono-1,5-lactone + NADPH + H(+). (2) D-glucose + NAD(+) = D-glucono-1,5-lactone + NADH + H(+)
- Gld, Glucose 1-dehydrogenase (COG2303; EC 1.1.5.9): OA238_RS02095 (WP_015493877.1, 538 aa), OA238_RS03180 (WP_015494052.1, 547 aa), OA238_RS08495 (WP_144055866.1, 533 aa), OA238_RS24780 (WP_015497313.1, 542 aa), OA238_RS26275 (WP_015497510.1, 545 aa), OA238_RS26325 (WP_015497517.1, 532 aa), OA238_RS28240 (WP_015497815.1, 536 aa)
  a quinone + D-glucose = D-glucono-1,5-lactone + a quinol
- Gnl, Gluconolactonase (COG3386; EC 3.1.1.17): OA238_RS19790 (WP_015496567.1, 274 aa)
  D-glucono-1,5-lactone + H2O = D-gluconate + H(+)
- GntF, Gluconate kinase (COG1070; EC 2.7.1.12): OA238_RS08795 (WP_015494907.1, 458 aa), OA238_RS23190 (WP_015497092.1, 518 aa), OA238_RS23235 (WP_015497101.1, 512 aa)
  D-gluconate + ATP = 6-phospho-D-gluconate + ADP + H(+)
- Gad, Gluconate dehydratase (COG4948; EC 4.2.1.39): OA238_RS06840 (WP_015494626.1, 390 aa), OA238_RS16890 (WP_015496104.1, 411 aa), OA238_RS20405 (WP_015496660.1, 321 aa), OA238_RS26270 (WP_144055995.1, 407 aa), OA238_RS26315 (WP_015497515.1, 381 aa), OA238_RS28130 (WP_015497794.1, 388 aa)
  D-gluconate = 2-dehydro-3-deoxy-D-gluconate + H2O
- CutA, Glyceraldehyde dehydrogenase large chain (COG1529; EC 1.2.99.8): OA238_RS04490 (WP_015494264.1, 785 aa), OA238_RS05255 (WP_015494373.1, 765 aa), OA238_RS09735 (WP_015495035.1, 808 aa), OA238_RS23505 (WP_015497143.1, 785 aa)
  D-glyceraldehyde + A + H2O = (R)-glycerate + AH2 + H(+)
- CutB, Glyceraldehyde dehydrogenase medium chain (COG1319; EC 1.2.99.8): OA238_RS04485 (WP_015494263.1, 274 aa), OA238_RS09745 (WP_015495037.1, 284 aa), OA238_RS11325 (WP_015495273.1, 262 aa), OA238_RS23515 (WP_015497145.1, 289 aa)
  D-glyceraldehyde + A + H2O = (R)-glycerate + AH2 + H(+)
- CutC, Glyceraldehyde dehydrogenase small chain (COG2080; EC 1.2.99.8): OA238_RS04480 (WP_015494262.1, 391 aa), OA238_RS09740 (WP_015495036.1, 164 aa), OA238_RS11335 (WP_044036692.1, 161 aa), OA238_RS23510 (WP_015497144.1, 156 aa)
  D-glyceraldehyde + A + H2O = (R)-glycerate + AH2 + H(+)
- GckA, Glycerate 2-kinase (COG2379; EC 2.7.1.165): OA238_RS16925 (WP_015496111.1, 419 aa), OA238_RS28180 (WP_044039237.1, 419 aa)
  (R)-glycerate + ATP = (2R)-2-phosphoglycerate + ADP + H(+)
Not found in this genome: GntK (COG3265), GarK (COG1929)
